Pyridoxine 5'-phosphate biosynthesis in Winslowiella iniecta

Class: Cofactor biosynthesis. Proteins placed by automatic annotation (unreviewed entries).

Sub-pathway: pyridoxine 5'-phosphate from D-erythrose 4-phosphate
Step 1 of 5: erythrose-4-phosphate dehydrogenase (EC 1.2.1.72). Genes: gapA (NG42_11265, A0A0L7T307)
  D-erythrose 4-phosphate + NAD(+) + H2O = 4-phospho-D-erythronate + NADH + 2 H(+) [RHEA:12056]
Step 2 of 5: 4-phosphoerythronate dehydrogenase (EC 1.1.1.290). Genes: pdxB (NG42_01960, A0A0L7T9I9)
  4-phospho-D-erythronate + NAD(+) = (R)-3-hydroxy-2-oxo-4-phosphooxybutanoate + NADH + H(+) [RHEA:18829]
Step 3 of 5: phosphoserine transaminase (EC 2.6.1.52). Genes: serC (NG42_00170, A0A0L7TIX9)
  O-phospho-L-serine + 2-oxoglutarate = 3-phosphooxypyruvate + L-glutamate [RHEA:14329]
  4-(phosphooxy)-L-threonine + 2-oxoglutarate = (R)-3-hydroxy-2-oxo-4-phosphooxybutanoate + L-glutamate [RHEA:16573]
Step 4 of 5: 4-hydroxythreonine-4-phosphate dehydrogenase (EC 1.1.1.262). Genes: pdxA (NG42_14605, A0A0L7T0M6)
  4-(phosphooxy)-L-threonine + NAD(+) = 3-amino-2-oxopropyl phosphate + CO2 + NADH [RHEA:32275]
Step 5 of 5: pyridoxine 5'-phosphate synthase (EC 2.6.99.2). Genes: pdxJ (NG42_17125, A0A0L7T725)
  3-amino-2-oxopropyl phosphate + 1-deoxy-D-xylulose 5-phosphate = pyridoxine 5'-phosphate + phosphate + 2 H2O + H(+) [RHEA:15265]
